GMP biosynthesis in Polaribacter irgensii 23-P

Class: Purine metabolism. Proteins placed by automatic annotation (unreviewed entries).

Sub-pathway: GMP from XMP (L-Gln route)
Step 1 of 1: GMP synthase (glutamine-hydrolyzing) (EC 6.3.5.2). Genes: guaA (PI23P_06720, A4BYQ3)
  XMP + L-glutamine + ATP + H2O = GMP + L-glutamate + AMP + diphosphate + 2 H(+) [RHEA:11680]
